Pyridoxine 5'-phosphate biosynthesis in Rhodospirillum rubrum ATCC 11170

Class: Cofactor biosynthesis. Proteins placed by automatic annotation (unreviewed entries).

Sub-pathway: pyridoxine 5'-phosphate from D-erythrose 4-phosphate
Step 4 of 5: 4-hydroxythreonine-4-phosphate dehydrogenase (EC 1.1.1.262). Genes: pdxA (Rru_A0432, Q2RXA8)
  4-(phosphooxy)-L-threonine + NAD(+) = 3-amino-2-oxopropyl phosphate + CO2 + NADH [RHEA:32275]
